# LOC_Os01g74540 targets (part 1 of 2)

Organism: Oryza sativa Japonica Group
Source: PlantRegMap

Genes with the motif in their promoter (1934):
CFL1, ChrSy.fgenesh.gene.32, ChrSy.fgenesh.gene.4, ChrSy.fgenesh.gene.48, ChrSy.fgenesh.gene.84, ChrUn.fgenesh.gene.14, ChrUn.fgenesh.gene.40, ChrUn.fgenesh.gene.44, ChrUn.fgenesh.gene.86, ChrUn.fgenesh.gene.92, LEA19, LOC_Os01g01830, LOC_Os01g02000, LOC_Os01g02890, LOC_Os01g03170, LOC_Os01g03210, LOC_Os01g03720, LOC_Os01g04040, LOC_Os01g05000, LOC_Os01g05030, LOC_Os01g05960, LOC_Os01g06160, LOC_Os01g06390, LOC_Os01g06400, LOC_Os01g06700,
LOC_Os01g06900, LOC_Os01g07200, LOC_Os01g07600, LOC_Os01g07630, LOC_Os01g07790, LOC_Os01g07980, LOC_Os01g08250, LOC_Os01g08440, LOC_Os01g09690, LOC_Os01g10030, LOC_Os01g10100, LOC_Os01g10460, LOC_Os01g10700, LOC_Os01g10840, LOC_Os01g10910, LOC_Os01g10980, LOC_Os01g11500, LOC_Os01g12430, LOC_Os01g12560, LOC_Os01g12690, LOC_Os01g12730, LOC_Os01g13030, LOC_Os01g13100, LOC_Os01g13700, LOC_Os01g14060,
LOC_Os01g14410, LOC_Os01g14750, LOC_Os01g15080, LOC_Os01g15170, LOC_Os01g15380, LOC_Os01g16120, LOC_Os01g16270, LOC_Os01g16700, LOC_Os01g17120, LOC_Os01g18320, LOC_Os01g18375, LOC_Os01g18450, LOC_Os01g18744, LOC_Os01g18840, LOC_Os01g18950, LOC_Os01g19030, LOC_Os01g19170, LOC_Os01g19240, LOC_Os01g19270, LOC_Os01g19390, LOC_Os01g19870, LOC_Os01g20130, LOC_Os01g20710, LOC_Os01g21220, LOC_Os01g22670,
LOC_Os01g22760, LOC_Os01g22810, LOC_Os01g23480, LOC_Os01g24160, LOC_Os01g24310, LOC_Os01g24940, LOC_Os01g25050, LOC_Os01g25110, LOC_Os01g25670, LOC_Os01g26270, LOC_Os01g27050, LOC_Os01g27120, LOC_Os01g27270, LOC_Os01g27380, LOC_Os01g27670, LOC_Os01g28230, LOC_Os01g28320, LOC_Os01g28540, LOC_Os01g28670, LOC_Os01g28882, LOC_Os01g28894, LOC_Os01g29140, LOC_Os01g29200, LOC_Os01g29680, LOC_Os01g31010,
LOC_Os01g31300, LOC_Os01g31550, LOC_Os01g31960, LOC_Os01g32250, LOC_Os01g32530, LOC_Os01g32630, LOC_Os01g32700, LOC_Os01g33130, LOC_Os01g33300, LOC_Os01g33324, LOC_Os01g33750, LOC_Os01g33900, LOC_Os01g34730, LOC_Os01g34790, LOC_Os01g35504, LOC_Os01g35550, LOC_Os01g35670, LOC_Os01g35710, LOC_Os01g35770, LOC_Os01g36294, LOC_Os01g36310, LOC_Os01g36490, LOC_Os01g36660, LOC_Os01g36940, LOC_Os01g37420,
LOC_Os01g37920, LOC_Os01g38200, LOC_Os01g38430, LOC_Os01g38440, LOC_Os01g38620, LOC_Os01g38730, LOC_Os01g38800, LOC_Os01g39420, LOC_Os01g39980, LOC_Os01g40380, LOC_Os01g41200, LOC_Os01g41370, LOC_Os01g41880, LOC_Os01g42270, LOC_Os01g42280, LOC_Os01g42770, LOC_Os01g45000, LOC_Os01g45410, LOC_Os01g45510, LOC_Os01g45830, LOC_Os01g46040, LOC_Os01g46970, LOC_Os01g47440, LOC_Os01g47530, LOC_Os01g48060,
LOC_Os01g49050, LOC_Os01g49070, LOC_Os01g49570, LOC_Os01g49760, LOC_Os01g50280, LOC_Os01g50320, LOC_Os01g51140, LOC_Os01g51430, LOC_Os01g52420, LOC_Os01g52650, LOC_Os01g53140, LOC_Os01g53570, LOC_Os01g54300, LOC_Os01g54610, LOC_Os01g54750, LOC_Os01g55080, LOC_Os01g56680, LOC_Os01g56710, LOC_Os01g56780, LOC_Os01g57350, LOC_Os01g59260, LOC_Os01g59350, LOC_Os01g59440, LOC_Os01g59490, LOC_Os01g60000,
LOC_Os01g60680, LOC_Os01g61520, LOC_Os01g62520, LOC_Os01g62610, LOC_Os01g62710, LOC_Os01g62970, LOC_Os01g63940, LOC_Os01g64890, LOC_Os01g65740, LOC_Os01g66170, LOC_Os01g66800, LOC_Os01g67370, LOC_Os01g68140, LOC_Os01g68470, LOC_Os01g68690, LOC_Os01g68800, LOC_Os01g69000, LOC_Os01g69090, LOC_Os01g69120, LOC_Os01g69940, LOC_Os01g69960, LOC_Os01g70050, LOC_Os01g70140, LOC_Os01g70440, LOC_Os01g70990,
LOC_Os01g71094, LOC_Os01g71200, LOC_Os01g71270, LOC_Os01g72650, LOC_Os01g72680, LOC_Os01g73450, LOC_Os01g73650, LOC_Os01g73680, LOC_Os01g73760, LOC_Os01g73890, LOC_Os01g74110, LOC_Os01g74120, LOC_Os02g01160, LOC_Os02g01300, LOC_Os02g01860, LOC_Os02g01990, LOC_Os02g02450, LOC_Os02g02750, LOC_Os02g02830, LOC_Os02g02950, LOC_Os02g03410, LOC_Os02g03490, LOC_Os02g03500, LOC_Os02g03560, LOC_Os02g03750,
LOC_Os02g04550, LOC_Os02g04610, LOC_Os02g04820, LOC_Os02g04870, LOC_Os02g06190, LOC_Os02g07320, LOC_Os02g07430, LOC_Os02g07500, LOC_Os02g07860, LOC_Os02g08000, LOC_Os02g08018, LOC_Os02g08310, LOC_Os02g09359, LOC_Os02g09620, LOC_Os02g09720, LOC_Os02g09730, LOC_Os02g09770, LOC_Os02g10240, LOC_Os02g10350, LOC_Os02g10850, LOC_Os02g11010, LOC_Os02g11640, LOC_Os02g11770, LOC_Os02g12620, LOC_Os02g12830,
LOC_Os02g12990, LOC_Os02g13240, LOC_Os02g13440, LOC_Os02g13520, LOC_Os02g13555, LOC_Os02g13830, LOC_Os02g13840, LOC_Os02g13980, LOC_Os02g14260, LOC_Os02g14360, LOC_Os02g14520, LOC_Os02g14720, LOC_Os02g15550, LOC_Os02g15660, LOC_Os02g15990, LOC_Os02g16030, LOC_Os02g16260, LOC_Os02g16370, LOC_Os02g16470, LOC_Os02g16610, LOC_Os02g16790, LOC_Os02g16920, LOC_Os02g17030, LOC_Os02g18300, LOC_Os02g18600,
LOC_Os02g19110, LOC_Os02g19150, LOC_Os02g19260, LOC_Os02g19520, LOC_Os02g19530, LOC_Os02g19840, LOC_Os02g19850, LOC_Os02g19860, LOC_Os02g20180, LOC_Os02g20240, LOC_Os02g20370, LOC_Os02g20380, LOC_Os02g20394, LOC_Os02g20530, LOC_Os02g20850, LOC_Os02g21370, LOC_Os02g21850, LOC_Os02g22590, LOC_Os02g22600, LOC_Os02g23820, LOC_Os02g23950, LOC_Os02g23990, LOC_Os02g24010, LOC_Os02g24530, LOC_Os02g24640,
LOC_Os02g24810, LOC_Os02g24940, LOC_Os02g25180, LOC_Os02g25449, LOC_Os02g25630, LOC_Os02g26250, LOC_Os02g26270, LOC_Os02g26280, LOC_Os02g26614, LOC_Os02g26630, LOC_Os02g26690, LOC_Os02g27320, LOC_Os02g27550, LOC_Os02g28040, LOC_Os02g28260, LOC_Os02g29370, LOC_Os02g29830, LOC_Os02g29860, LOC_Os02g29910, LOC_Os02g30040, LOC_Os02g30930, LOC_Os02g31980, LOC_Os02g32130, LOC_Os02g32430, LOC_Os02g32465,
LOC_Os02g32620, LOC_Os02g32700, LOC_Os02g33390, LOC_Os02g33630, LOC_Os02g34120, LOC_Os02g34200, LOC_Os02g34330, LOC_Os02g34620, LOC_Os02g35210, LOC_Os02g35490, LOC_Os02g36414, LOC_Os02g37280, LOC_Os02g37610, LOC_Os02g37780, LOC_Os02g37920, LOC_Os02g38190, LOC_Os02g38230, LOC_Os02g38386, LOC_Os02g38392, LOC_Os02g38810, LOC_Os02g38970, LOC_Os02g39090, LOC_Os02g39680, LOC_Os02g39884, LOC_Os02g40450,
LOC_Os02g40850, LOC_Os02g41640, LOC_Os02g41970, LOC_Os02g42560, LOC_Os02g42720, LOC_Os02g43590, LOC_Os02g43690, LOC_Os02g43900, LOC_Os02g44130, LOC_Os02g44520, LOC_Os02g44970, LOC_Os02g45610, LOC_Os02g45630, LOC_Os02g46950, LOC_Os02g46970, LOC_Os02g47790, LOC_Os02g48070, LOC_Os02g49110, LOC_Os02g49910, LOC_Os02g50320, LOC_Os02g50390, LOC_Os02g50400, LOC_Os02g50420, LOC_Os02g50660, LOC_Os02g50850,
LOC_Os02g51080, LOC_Os02g51280, LOC_Os02g51470, LOC_Os02g51770, LOC_Os02g52180, LOC_Os02g52500, LOC_Os02g54420, LOC_Os02g54540, LOC_Os02g55520, LOC_Os02g55880, LOC_Os02g55990, LOC_Os02g56720, LOC_Os02g57140, LOC_Os02g57460, LOC_Os02g57490, LOC_Os02g57890, LOC_Os02g58080, LOC_Os02g58180, LOC_Os02g58450, LOC_Os02g58650, LOC_Os02g58690, LOC_Os02g58730, LOC_Os03g01330, LOC_Os03g01750, LOC_Os03g02240,
LOC_Os03g02570, LOC_Os03g02650, LOC_Os03g03760, LOC_Os03g05460, LOC_Os03g05590, LOC_Os03g06350, LOC_Os03g06640, LOC_Os03g06810, LOC_Os03g06820, LOC_Os03g06980, LOC_Os03g07010, LOC_Os03g07100, LOC_Os03g07170, LOC_Os03g07340, LOC_Os03g07790, LOC_Os03g08210, LOC_Os03g08600, LOC_Os03g08624, LOC_Os03g08630, LOC_Os03g09180, LOC_Os03g10170, LOC_Os03g10630, LOC_Os03g11120, LOC_Os03g11150, LOC_Os03g11950,
LOC_Os03g12720, LOC_Os03g13130, LOC_Os03g13430, LOC_Os03g13830, LOC_Os03g13920, LOC_Os03g15480, LOC_Os03g15540, LOC_Os03g15740, LOC_Os03g16450, LOC_Os03g16940, LOC_Os03g17730, LOC_Os03g17790, LOC_Os03g18600, LOC_Os03g18630, LOC_Os03g20330, LOC_Os03g20750, LOC_Os03g21230, LOC_Os03g21419, LOC_Os03g21759, LOC_Os03g21770, LOC_Os03g22600, LOC_Os03g23080, LOC_Os03g23140, LOC_Os03g23940, LOC_Os03g24470,
LOC_Os03g25434, LOC_Os03g25720, LOC_Os03g26090, LOC_Os03g26240, LOC_Os03g26380, LOC_Os03g27070, LOC_Os03g27160, LOC_Os03g27470, LOC_Os03g27484, LOC_Os03g27810, LOC_Os03g28020, LOC_Os03g28090, LOC_Os03g28120, LOC_Os03g28260, LOC_Os03g28280, LOC_Os03g28940, LOC_Os03g28960, LOC_Os03g29710, LOC_Os03g30088, LOC_Os03g30934, LOC_Os03g31440, LOC_Os03g31460, LOC_Os03g31542, LOC_Os03g31670, LOC_Os03g32020,
LOC_Os03g32664, LOC_Os03g33042, LOC_Os03g33172, LOC_Os03g33190, LOC_Os03g33430, LOC_Os03g34000, LOC_Os03g35330, LOC_Os03g35540, LOC_Os03g35670, LOC_Os03g36239, LOC_Os03g36300, LOC_Os03g36310, LOC_Os03g36460, LOC_Os03g36470, LOC_Os03g36530, LOC_Os03g38830, LOC_Os03g39790, LOC_Os03g39890, LOC_Os03g40030, LOC_Os03g40725, LOC_Os03g41350, LOC_Os03g41380, LOC_Os03g41820, LOC_Os03g42630, LOC_Os03g42870,
LOC_Os03g42990, LOC_Os03g43000, LOC_Os03g43050, LOC_Os03g43440, LOC_Os03g44460, LOC_Os03g44750, LOC_Os03g45590, LOC_Os03g45830, LOC_Os03g46260, LOC_Os03g46300, LOC_Os03g46800, LOC_Os03g46900, LOC_Os03g46950, LOC_Os03g47310, LOC_Os03g47620, LOC_Os03g47640, LOC_Os03g47920, LOC_Os03g48250, LOC_Os03g49126, LOC_Os03g49360, LOC_Os03g49770, LOC_Os03g50090, LOC_Os03g50510, LOC_Os03g50520, LOC_Os03g50670,
LOC_Os03g50900, LOC_Os03g51270, LOC_Os03g51620, LOC_Os03g51680, LOC_Os03g52350, LOC_Os03g52390, LOC_Os03g52910, LOC_Os03g53030, LOC_Os03g53090, LOC_Os03g53100, LOC_Os03g53630, LOC_Os03g53670, LOC_Os03g54170, LOC_Os03g55130, LOC_Os03g55230, LOC_Os03g55760, LOC_Os03g55820, LOC_Os03g56676, LOC_Os03g56710, LOC_Os03g56720, LOC_Os03g57425, LOC_Os03g58160, LOC_Os03g58740, LOC_Os03g59100, LOC_Os03g59400,
LOC_Os03g59620, LOC_Os03g59874, LOC_Os03g60170, LOC_Os03g60630, LOC_Os03g61090, LOC_Os03g61100, LOC_Os03g61640, LOC_Os03g61770, LOC_Os03g62090, LOC_Os03g62230, LOC_Os03g63140, LOC_Os03g63370, LOC_Os03g63480, LOC_Os03g63540, LOC_Os03g63580, LOC_Os03g63740, LOC_Os03g64320, LOC_Os04g01006, LOC_Os04g01070, LOC_Os04g01100, LOC_Os04g01110, LOC_Os04g01510, LOC_Os04g01820, LOC_Os04g02060, LOC_Os04g03040,
LOC_Os04g03270, LOC_Os04g03320, LOC_Os04g03490, LOC_Os04g03520, LOC_Os04g03720, LOC_Os04g04690, LOC_Os04g05270, LOC_Os04g05610, LOC_Os04g06260, LOC_Os04g06420, LOC_Os04g06630, LOC_Os04g07430, LOC_Os04g07770, LOC_Os04g07789, LOC_Os04g07850, LOC_Os04g07900, LOC_Os04g08540, LOC_Os04g08710, LOC_Os04g08720, LOC_Os04g09390, LOC_Os04g09700, LOC_Os04g09880, LOC_Os04g09990, LOC_Os04g10040, LOC_Os04g11110,
LOC_Os04g11500, LOC_Os04g11510, LOC_Os04g11930, LOC_Os04g12190, LOC_Os04g12200, LOC_Os04g12220, LOC_Os04g13500, LOC_Os04g13550, LOC_Os04g13620, LOC_Os04g13630, LOC_Os04g13900, LOC_Os04g13910, LOC_Os04g14304, LOC_Os04g14400, LOC_Os04g14570, LOC_Os04g15930, LOC_Os04g16260, LOC_Os04g16400, LOC_Os04g16450, LOC_Os04g16500, LOC_Os04g17030, LOC_Os04g17140, LOC_Os04g17150, LOC_Os04g17510, LOC_Os04g17920,
LOC_Os04g18620, LOC_Os04g18700, LOC_Os04g18770, LOC_Os04g18920, LOC_Os04g19200, LOC_Os04g19410, LOC_Os04g19540, LOC_Os04g19950, LOC_Os04g20270, LOC_Os04g20640, LOC_Os04g20800, LOC_Os04g21240, LOC_Os04g21830, LOC_Os04g22130, LOC_Os04g22430, LOC_Os04g22510, LOC_Os04g23060, LOC_Os04g23650, LOC_Os04g24530, LOC_Os04g24900, LOC_Os04g24998, LOC_Os04g25740, LOC_Os04g26750, LOC_Os04g26930, LOC_Os04g27270,
LOC_Os04g27330, LOC_Os04g27440, LOC_Os04g27650, LOC_Os04g27850, LOC_Os04g27910, LOC_Os04g28270, LOC_Os04g28320, LOC_Os04g29540, LOC_Os04g29560, LOC_Os04g30300, LOC_Os04g30860, LOC_Os04g31180, LOC_Os04g31250, LOC_Os04g31950, LOC_Os04g31960, LOC_Os04g31971, LOC_Os04g32250, LOC_Os04g32790, LOC_Os04g32820, LOC_Os04g32910, LOC_Os04g32920, LOC_Os04g33100, LOC_Os04g33280, LOC_Os04g33910, LOC_Os04g34080,
LOC_Os04g34160, LOC_Os04g34250, LOC_Os04g34370, LOC_Os04g34880, LOC_Os04g35080, LOC_Os04g35770, LOC_Os04g36050, LOC_Os04g37730, LOC_Os04g37850, LOC_Os04g38060, LOC_Os04g38110, LOC_Os04g38700, LOC_Os04g38860, LOC_Os04g38930, LOC_Os04g39290, LOC_Os04g39370, LOC_Os04g39520, LOC_Os04g39930, LOC_Os04g40220, LOC_Os04g40380, LOC_Os04g40690, LOC_Os04g41730, LOC_Os04g42050, LOC_Os04g42200, LOC_Os04g42210,
LOC_Os04g43070, LOC_Os04g43250, LOC_Os04g43370, LOC_Os04g44370, LOC_Os04g44440, LOC_Os04g44710, LOC_Os04g46110, LOC_Os04g46250, LOC_Os04g46820, LOC_Os04g47430, LOC_Os04g47780, LOC_Os04g47990, LOC_Os04g48060, LOC_Os04g48370, LOC_Os04g48450, LOC_Os04g48600, LOC_Os04g48780, LOC_Os04g49090, LOC_Os04g49530, LOC_Os04g51290, LOC_Os04g51910, LOC_Os04g52020, LOC_Os04g52190, LOC_Os04g52530, LOC_Os04g52725,
LOC_Os04g53560, LOC_Os04g53700, LOC_Os04g53830, LOC_Os04g53840, LOC_Os04g54430, LOC_Os04g54500, LOC_Os04g54670, LOC_Os04g54680, LOC_Os04g55600, LOC_Os04g56120, LOC_Os04g56360, LOC_Os04g56490, LOC_Os04g56500, LOC_Os04g56780, LOC_Os04g58060, LOC_Os04g58460, LOC_Os04g59340, LOC_Os05g01370, LOC_Os05g01444, LOC_Os05g01600, LOC_Os05g01630, LOC_Os05g01960, LOC_Os05g02060, LOC_Os05g02435, LOC_Os05g02720,
LOC_Os05g02760, LOC_Os05g03510, LOC_Os05g03700, LOC_Os05g03840, LOC_Os05g04050, LOC_Os05g04210, LOC_Os05g04410, LOC_Os05g04440, LOC_Os05g04700, LOC_Os05g04940, LOC_Os05g05240, LOC_Os05g05670, LOC_Os05g05770, LOC_Os05g05800, LOC_Os05g05970, LOC_Os05g06410, LOC_Os05g06520, LOC_Os05g06530, LOC_Os05g07440, LOC_Os05g07490, LOC_Os05g07840, LOC_Os05g08020, LOC_Os05g08620, LOC_Os05g10270, LOC_Os05g10290,
LOC_Os05g11160, LOC_Os05g11680, LOC_Os05g12030, LOC_Os05g12670, LOC_Os05g14250, LOC_Os05g14280, LOC_Os05g14970, LOC_Os05g15090, LOC_Os05g15480, LOC_Os05g15510, LOC_Os05g15910, LOC_Os05g16040, LOC_Os05g16080, LOC_Os05g16090, LOC_Os05g16200, LOC_Os05g16450, LOC_Os05g16480, LOC_Os05g16690, LOC_Os05g16880, LOC_Os05g17070, LOC_Os05g17290, LOC_Os05g17604, LOC_Os05g17990, LOC_Os05g18260, LOC_Os05g18270,
LOC_Os05g19490, LOC_Os05g19590, LOC_Os05g19600, LOC_Os05g19690, LOC_Os05g19780, LOC_Os05g19840, LOC_Os05g19900, LOC_Os05g19910, LOC_Os05g20530, LOC_Os05g20750, LOC_Os05g21120, LOC_Os05g21210, LOC_Os05g22730, LOC_Os05g22900, LOC_Os05g23050, LOC_Os05g23650, LOC_Os05g23750, LOC_Os05g24110, LOC_Os05g24180, LOC_Os05g25130, LOC_Os05g25910, LOC_Os05g26670, LOC_Os05g26830, LOC_Os05g27100, LOC_Os05g27190,
LOC_Os05g28360, LOC_Os05g28480, LOC_Os05g30695, LOC_Os05g30780, LOC_Os05g30980, LOC_Os05g31400, LOC_Os05g31760, LOC_Os05g31800, LOC_Os05g31830, LOC_Os05g32220, LOC_Os05g32490, LOC_Os05g32900, LOC_Os05g33750, LOC_Os05g35160, LOC_Os05g35220, LOC_Os05g35230, LOC_Os05g35560, LOC_Os05g35930, LOC_Os05g36040, LOC_Os05g36240, LOC_Os05g37470, LOC_Os05g37630, LOC_Os05g37640, LOC_Os05g37740, LOC_Os05g38350,
LOC_Os05g38650, LOC_Os05g39060, LOC_Os05g39210, LOC_Os05g39350, LOC_Os05g39400, LOC_Os05g40130, LOC_Os05g40460, LOC_Os05g40740, LOC_Os05g40930, LOC_Os05g41060, LOC_Os05g41410, LOC_Os05g41480, LOC_Os05g41970, LOC_Os05g42150, LOC_Os05g42260, LOC_Os05g42380, LOC_Os05g43030, LOC_Os05g43950, LOC_Os05g44440, LOC_Os05g46100, LOC_Os05g46845, LOC_Os05g46860, LOC_Os05g47442, LOC_Os05g47640, LOC_Os05g48360,
LOC_Os05g48550, LOC_Os05g48700, LOC_Os05g48840, LOC_Os05g50040, LOC_Os05g50120, LOC_Os05g50650, LOC_Os05g51860, LOC_Os06g01110, LOC_Os06g01304, LOC_Os06g01400, LOC_Os06g01840, LOC_Os06g01950, LOC_Os06g02019, LOC_Os06g02350, LOC_Os06g02610, LOC_Os06g02640, LOC_Os06g03120, LOC_Os06g03240, LOC_Os06g03640, LOC_Os06g03740, LOC_Os06g05150, LOC_Os06g05220, LOC_Os06g05390, LOC_Os06g05420, LOC_Os06g05460,
LOC_Os06g06550, LOC_Os06g06590, LOC_Os06g06620, LOC_Os06g07090, LOC_Os06g07440, LOC_Os06g07650, LOC_Os06g08090, LOC_Os06g08710, LOC_Os06g08740, LOC_Os06g08970, LOC_Os06g10940, LOC_Os06g11100, LOC_Os06g11340, LOC_Os06g11680, LOC_Os06g11750, LOC_Os06g12270, LOC_Os06g12410, LOC_Os06g12480, LOC_Os06g12649, LOC_Os06g12910, LOC_Os06g12950, LOC_Os06g13120, LOC_Os06g13500, LOC_Os06g13820, LOC_Os06g14080,
LOC_Os06g14990, LOC_Os06g15070, LOC_Os06g16050, LOC_Os06g16750, LOC_Os06g16850, LOC_Os06g17540, LOC_Os06g17580, LOC_Os06g17880, LOC_Os06g19150, LOC_Os06g19300, LOC_Os06g19690, LOC_Os06g20050, LOC_Os06g20100, LOC_Os06g20760, LOC_Os06g21030, LOC_Os06g21220, LOC_Os06g21470, LOC_Os06g21590, LOC_Os06g21640, LOC_Os06g21930, LOC_Os06g22040, LOC_Os06g22110, LOC_Os06g22240, LOC_Os06g22280, LOC_Os06g22320,
LOC_Os06g22330, LOC_Os06g22510, LOC_Os06g22550, LOC_Os06g22780, LOC_Os06g23050, LOC_Os06g23150, LOC_Os06g23160, LOC_Os06g23350, LOC_Os06g23710, LOC_Os06g23770, LOC_Os06g25320, LOC_Os06g25820, LOC_Os06g25840, LOC_Os06g25910, LOC_Os06g26210, LOC_Os06g26330, LOC_Os06g27350, LOC_Os06g27430, LOC_Os06g27680, LOC_Os06g27860, LOC_Os06g28020, LOC_Os06g28410, LOC_Os06g28500, LOC_Os06g28760, LOC_Os06g29300
